A KEGG organism pathway
Organism: Klebsiella terrigena (Prokaryotes > Bacteria > Enterobacteria > Klebsiella)
Derived from the reference map by orthology, which does not show that the pathway is active here.

Reaction sequence 1
1) Pyruvate => (S)-2-Acetolactate. (S)-2-Acetolactate + CO2 <=> 2 Pyruvate (R00226, EC 2.2.1.6). Catalysed by acetolactate synthase I/II/III large subunit: ilvB_1 (NCTC13098_00035), ilvB_2 (NCTC13098_01035), budB_2 (NCTC13098_03198), ilvI_1 (NCTC13098_06217), ilvG (NCTC13098_07061); acetolactate synthase I/III small subunit: ilvN (NCTC13098_00036), ilvH (NCTC13098_06216); acetolactate synthase II small subunit: ilvM (NCTC13098_07060).
2) (S)-2-Acetolactate <=> 3-Hydroxy-3-methyl-2-oxobutanoic acid (R05071, EC 1.1.1.86). Catalysed by ketol-acid reductoisomerase: ilvC (NCTC13098_07055).
3) 3-Hydroxy-3-methyl-2-oxobutanoic acid <=> (R)-2,3-Dihydroxy-3-methylbutanoate. (R)-2,3-Dihydroxy-3-methylbutanoate + NADP+ <=> 3-Hydroxy-3-methyl-2-oxobutanoic acid + NADPH + H+ (R04440, EC 1.1.1.86). Catalysed by ketol-acid reductoisomerase: ilvC.
- Alternative to steps 2-3: (S)-2-Acetolactate => (R)-2,3-Dihydroxy-3-methylbutanoate. (R)-2,3-Dihydroxy-3-methylbutanoate + NADP+ <=> (S)-2-Acetolactate + NADPH + H+ (R04439, EC 1.1.1.86). Catalysed by ketol-acid reductoisomerase: ilvC.
4) (R)-2,3-Dihydroxy-3-methylbutanoate => 3-Methyl-2-oxobutanoic acid. (R)-2,3-Dihydroxy-3-methylbutanoate <=> 3-Methyl-2-oxobutanoic acid + H2O (R04441, EC 4.2.1.9). Catalysed by dihydroxy-acid dehydratase: ilvD (NCTC13098_07058).
5) 3-Methyl-2-oxobutanoic acid => L-Valine. L-Valine + 2-Oxoglutarate <=> 3-Methyl-2-oxobutanoic acid + L-Glutamate (R01214, EC 2.6.1.42). Catalysed by branched-chain amino acid aminotransferase: ilvE (NCTC13098_07059).
6) New starting compound: 2-Oxobutanoate => (S)-2-Aceto-2-hydroxybutanoate. Pyruvate + 2-Oxobutanoate <=> (S)-2-Aceto-2-hydroxybutanoate + CO2 (R08648, EC 2.2.1.6). Catalysed by acetolactate synthase I/II/III large subunit: ilvB_1, ilvB_2, budB_2, ilvI_1, ilvG; acetolactate synthase I/III small subunit: ilvN, ilvH; acetolactate synthase II small subunit: ilvM.
7) (S)-2-Aceto-2-hydroxybutanoate <=> (R)-3-Hydroxy-3-methyl-2-oxopentanoate (R05069, EC 1.1.1.86). Catalysed by ketol-acid reductoisomerase: ilvC.
8) (R)-3-Hydroxy-3-methyl-2-oxopentanoate <=> (R)-2,3-Dihydroxy-3-methylpentanoate. (R)-2,3-Dihydroxy-3-methylpentanoate + NADP+ <=> (R)-3-Hydroxy-3-methyl-2-oxopentanoate + NADPH + H+ (R05068, EC 1.1.1.86). Catalysed by ketol-acid reductoisomerase: ilvC.
9) (R)-2,3-Dihydroxy-3-methylpentanoate => (S)-3-Methyl-2-oxopentanoic acid. (R)-2,3-Dihydroxy-3-methylpentanoate <=> (S)-3-Methyl-2-oxopentanoic acid + H2O (R05070, EC 4.2.1.9). Catalysed by dihydroxy-acid dehydratase: ilvD.
10) (S)-3-Methyl-2-oxopentanoic acid => L-Isoleucine. L-Isoleucine + 2-Oxoglutarate <=> (S)-3-Methyl-2-oxopentanoic acid + L-Glutamate (R02199, EC 2.6.1.42). Catalysed by branched-chain amino acid aminotransferase: ilvE.

Reaction sequence 2
1) 3-Methyl-2-oxobutanoic acid + Acetyl-CoA => alpha-Isopropylmalate. alpha-Isopropylmalate + CoA <=> Acetyl-CoA + 3-Methyl-2-oxobutanoic acid + H2O (R01213, EC 2.3.3.13). Catalysed by 2-isopropylmalate synthase: leuA_3 (NCTC13098_01556), leuA_6 (NCTC13098_06222).
2) alpha-Isopropylmalate <=> (2R,3S)-3-Isopropylmalate. alpha-Isopropylmalate <=> 2-Isopropylmaleate + H2O (R03968, EC 4.2.1.33). Catalysed by 3-isopropylmalate/(R)-2-methylmalate dehydratase large subunit: leuC (NCTC13098_06225); 3-isopropylmalate/(R)-2-methylmalate dehydratase small subunit: leuD1 (NCTC13098_06226). Then: (2R,3S)-3-Isopropylmalate <=> 2-Isopropylmaleate + H2O (R04001, EC 4.2.1.33). Catalysed by 3-isopropylmalate/(R)-2-methylmalate dehydratase large subunit: leuC; 3-isopropylmalate/(R)-2-methylmalate dehydratase small subunit: leuD1.
3) (2R,3S)-3-Isopropylmalate => 4-Methyl-2-oxopentanoate. (2R,3S)-3-Isopropylmalate + NAD+ <=> (2S)-2-Isopropyl-3-oxosuccinate + NADH + H+ (R04426, EC 1.1.1.85). Catalysed by 3-isopropylmalate dehydrogenase: leuB (NCTC13098_06224). Then: 4-Methyl-2-oxopentanoate + CO2 <=> (2S)-2-Isopropyl-3-oxosuccinate (R01652). Non-enzymatic.

Reaction sequence 3 (genes listed for only part of it)
1) Pyruvate => (R)-2-Methylmalate. Reaction R07399. No gene is listed for this step.
2) (R)-2-Methylmalate => 2-Methylmaleate. (R)-2-Methylmalate <=> 2-Methylmaleate + H2O (R03896, EC 4.2.1.35). Catalysed by 3-isopropylmalate/(R)-2-methylmalate dehydratase large subunit: leuC; 3-isopropylmalate/(R)-2-methylmalate dehydratase small subunit: leuD1.
3) 2-Methylmaleate => D-erythro-3-Methylmalate. 2-Methylmaleate + H2O <=> D-erythro-3-Methylmalate (R03898, EC 4.2.1.35). Catalysed by 3-isopropylmalate/(R)-2-methylmalate dehydratase large subunit: leuC; 3-isopropylmalate/(R)-2-methylmalate dehydratase small subunit: leuD1.
4) D-erythro-3-Methylmalate => 2-Oxobutanoate. 2-Oxobutanoate + CO2 + NADH + H+ <=> D-erythro-3-Methylmalate + NAD+ (R00994, EC 1.1.1.85). Catalysed by 3-isopropylmalate dehydrogenase: leuB.

Further reactions
- L-Threonine => 2-Oxobutanoate. L-Threonine <=> 2-Oxobutanoate + Ammonia (R00996, EC 4.3.1.19). Catalysed by threonine dehydratase: ilvA (NCTC13098_07057).
- 3-Methyl-2-oxobutanoic acid <=> L-Valine. L-Valine + Pyruvate <=> 3-Methyl-2-oxobutanoic acid + L-Alanine (R01215, EC 2.6.1.66). Catalysed by valine--pyruvate aminotransferase: aspC_1 (NCTC13098_00200); alanine-synthesizing transaminase: NCTC13098_01981.
- L-Leucine <=> 4-Methyl-2-oxopentanoate. L-Leucine + 2-Oxoglutarate <=> 4-Methyl-2-oxopentanoate + L-Glutamate (R01090, EC 2.6.1.42). Catalysed by branched-chain amino acid aminotransferase: ilvE.

The pathway described above: Valine, leucine and isoleucine biosynthesis - Klebsiella terrigena
KEGG pathway rtg00290
Class: Metabolism > Amino acid metabolism

Modules complete in this genome
- Valine/isoleucine biosynthesis, pyruvate => valine / 2-oxobutanoate => isoleucine (M00019)
- Isoleucine biosynthesis, threonine => 2-oxobutanoate => isoleucine (M00570)
- Leucine biosynthesis, 2-oxoisovalerate => 2-oxoisocaproate (M00432)
